Organism: Imtechella halotolerans K1. Proteins placed by automatic annotation (unreviewed entries).

Member: nitrite reductase (cytochrome; ammonia-forming) (EC 1.7.2.2). Genes: nrfA (W5A_02325, I0WKA6)
  6 Fe(III)-[cytochrome c] + NH4(+) + 2 H2O = 6 Fe(II)-[cytochrome c] + nitrite + 8 H(+) [RHEA:13089]

Pathway: nitrate reduction (assimilation) (nitrogen metabolism) in Imtechella halotolerans K1.
